# Leptospira interrogans Ruebush

Carbohydrate-active enzymes of this genome, by CAZy family (locus or protein name [GenBank protein]).
Taxonomy ID: 173
Lineage: cellular organisms; Bacteria; Pseudomonadati; Spirochaetota; Leptospiria; Leptospirales; Leptospiraceae; Leptospira
Glycoside Hydrolases (GH) in 14 proteins; GlycosylTransferases (GT) in 49 proteins; Carbohydrate Esterases (CE) in 1 proteins; Carbohydrate-Binding Modules (CBM) in 6 proteins

GH3
  LICAN_10260 [XMX56246.1]
GH5
  LICAN_18060 [XMX57743.1]
GH18
  LICAN_08785 [XMX55965.1]
  LICAN_14685 [XMX57095.1]
  LICAN_16755 [XMX57491.1]
GH23
  LICAN_13625 [XMX56888.1]
  LICAN_18350 [XMX57801.1]
GH25
  LICAN_11915 [XMX56565.1]
GH31
  LICAN_11685 [XMX56519.1]
GH36
  LICAN_11575 [XMX56498.1]
GH42
  LICAN_00155 [XMX54318.1]
GH102
  LICAN_15525 [XMX57252.1]
GH171
  LICAN_07975 [XMX55806.1]
  LICAN_14625 [XMX57083.1]
GT2
  LICAN_06875 [XMX55593.1]
  LICAN_06905 [XMX55599.1]
  LICAN_10825 [XMX56353.1]
  LICAN_08250 [XMX55859.1]
  LICAN_07775 [XMX55769.1]
  LICAN_11790 [XMX56540.1]
  LICAN_02215 [XMX54702.1]
  LICAN_06915 [XMX55601.1]
  LICAN_06880 [XMX55594.1]
  LICAN_12125 [XMX56605.1]
  LICAN_07855 [XMX55784.1]
  LICAN_06910 [XMX55600.1]
  LICAN_06615 [XMX55543.1]
  LICAN_06870 [XMX55592.1]
  LICAN_14250 [XMX57008.1]
  LICAN_06770 [XMX55574.1]
  LICAN_14315 [XMX57021.1]
GT4
  LICAN_06805 [XMX55579.1]
  LICAN_02860 [XMX54830.1]
  LICAN_16645 [XMX57469.1]
  LICAN_14975 [XMX57148.1]
  LICAN_14980 [XMX57149.1]
  LICAN_03020 [XMX54862.1]
  LICAN_17910 [XMX57713.1]
  LICAN_06825 [XMX55583.1]
  LICAN_14970 [XMX57147.1]
  LICAN_08620 [XMX55933.1]
  LICAN_09215 [XMX56045.1]
GT9
  LICAN_08625 [XMX55934.1]
  LICAN_10745 [XMX56337.1]
GT19
  LICAN_04630 (LpxB) [XMX55165.1]
GT26
  LICAN_07835 [XMX55780.1]
GT28
  LICAN_08070 [XMX55825.1]
GT30
  LICAN_06085 (WaaA) [XMX55443.1]
GT51
  LICAN_04415 [XMX55124.1]
  LICAN_04305 [XMX55104.1]
  LICAN_15655 [XMX57276.1]
  LICAN_02620 [XMX54782.1]
  LICAN_08690 (PbpC) [XMX55946.1]
  LICAN_05135 [XMX55260.1]
GT89
  LICAN_07795 [XMX55773.1]
  LICAN_17395 [XMX57612.1]
GT119
  LICAN_10995 (MrdB) [XMX56387.1]
  LICAN_08065 [XMX55824.1]
GT121
  LICAN_08245 [XMX55858.1]
  LICAN_08615 [XMX55932.1]
GTnc
  LICAN_06845 [XMX55587.1]
  LICAN_06855 [XMX55589.1]
  LICAN_17905 [XMX57712.1]
CE11
  LICAN_09185 (LpxC) [XMX56039.1]
CBM50
  LICAN_09505 [XMX56101.1]
  LICAN_16460 [XMX57432.1]
  LICAN_01330 [XMX54533.1]
  LICAN_12240 [XMX56626.1]
CBM50+CBM50
  LICAN_04405 [XMX55122.1]
CBMnc
  LICAN_07475 [XMX55712.1]